PIP5KL1: predicted functional interactions
Reactome functional interaction network. Organism: Homo sapiens.

PIP5KL1 has a predicted functional interaction (classifier score) with PI4KA (0.90), PIP5K1A (0.93), PIP5K1B (0.97), PIP5K1C (0.88).